D-ribose degradation in Colletotrichum nymphaeae SA-01

Class: Carbohydrate metabolism. Proteins placed by automatic annotation (unreviewed entries).

Sub-pathway: D-ribose 5-phosphate from beta-D-ribopyranose
Step 2 of 2: ribokinase (EC 2.7.1.15). Genes: CNYM01_09051 (A0A135URX3)
  D-ribose + ATP = D-ribose 5-phosphate + ADP + H(+) [RHEA:13697]
